L-lysine biosynthesis via DAP pathway in Methylomicrobium album BG8

Class: Amino-acid biosynthesis. Proteins placed by automatic annotation (unreviewed entries).

Sub-pathway: (S)-tetrahydrodipicolinate from L-aspartate
Step 1 of 4: aspartate kinase (EC 2.7.2.4). Genes: Metal_2155 (H8GR81)
  L-aspartate + ATP = 4-phospho-L-aspartate + ADP [RHEA:23776]
Step 2 of 4: aspartate-semialdehyde dehydrogenase (EC 1.2.1.11). Genes: asd (Metal_2639, H8GJJ0)
  L-aspartate 4-semialdehyde + phosphate + NADP(+) = 4-phospho-L-aspartate + NADPH + H(+) [RHEA:24284]
Step 3 of 4: 4-hydroxy-tetrahydrodipicolinate synthase (EC 4.3.3.7). Genes: dapA (Metal_2067, H8GQJ8)
  L-aspartate 4-semialdehyde + pyruvate = (2S,4S)-4-hydroxy-2,3,4,5-tetrahydrodipicolinate + H2O + H(+) [RHEA:34171]
Step 4 of 4: 4-hydroxy-tetrahydrodipicolinate reductase (EC 1.17.1.8). Genes: dapB (Metal_2044, H8GQH6)
  (S)-2,3,4,5-tetrahydrodipicolinate + NADP(+) + H2O = (2S,4S)-4-hydroxy-2,3,4,5-tetrahydrodipicolinate + NADPH + H(+) [RHEA:35331]
  (S)-2,3,4,5-tetrahydrodipicolinate + NAD(+) + H2O = (2S,4S)-4-hydroxy-2,3,4,5-tetrahydrodipicolinate + NADH + H(+) [RHEA:35323]

Sub-pathway: LL-2,6-diaminopimelate from (S)-tetrahydrodipicolinate (succinylase route)
Step 1 of 3: 2,3,4,5-tetrahydropyridine-2,6-dicarboxylate N-succinyltransferase (EC 2.3.1.117). Genes: dapD (Metal_0070, H8GJY1)
  (S)-2,3,4,5-tetrahydrodipicolinate + succinyl-CoA + H2O = (S)-2-succinylamino-6-oxoheptanedioate + CoA [RHEA:17325]
Step 3 of 3: succinyl-diaminopimelate desuccinylase (EC 3.5.1.18). Genes: dapE (Metal_0073, H8GJY4)
  N-succinyl-(2S,6S)-2,6-diaminopimelate + H2O = (2S,6S)-2,6-diaminopimelate + succinate [RHEA:22608]

Sub-pathway: DL-2,6-diaminopimelate from LL-2,6-diaminopimelate
Step 1 of 1: diaminopimelate epimerase (EC 5.1.1.7). Genes: dapF (Metal_3247, H8GPH1)
  (2S,6S)-2,6-diaminopimelate = meso-2,6-diaminopimelate [RHEA:15393]

Sub-pathway: L-lysine from DL-2,6-diaminopimelate
Step 1 of 1: diaminopimelate decarboxylase (EC 4.1.1.20). Genes: lysA (Metal_3246, H8GPH0)
  meso-2,6-diaminopimelate + H(+) = L-lysine + CO2 [RHEA:15101]
